Tyrosine metabolism in Acinetobacter bereziniae
Subsystem of 106648.100 (emmamglass/ProbioticsAndWomensHealth), a genome-scale metabolic model of Acinetobacter bereziniae. It holds 15 reactions and 19 genes.
The model file names no subsystems; reactions are grouped by the subsystem or pathway that their identifiers have in BiGG, VMH, KEGG or MetaCyc, so a group may be only a fragment of its pathway.
Gene identifiers with a prefix, such as vne:CFK40_00345, appear to be sequence matches in KEGG and can belong to other species.

1. 3-Fumarylpyruvate Fumarylhydrolase (rxn00801_c), EC 3.7.1.-, 3.7.1.20, 3.7.1.5
   3-Fumarylpyruvate + H2O → Pyruvate + H+ + Fumarate  (cytosol)
   Genes: vne:CFK40_00345 or cvi:CV_2788

2. rxn02883 (rxn02883_c), EC 4.2.1.-
   2-Oxohept-3-enedioate + H2O ⇌ 2,4-Dihydroxyhept-2-enedioate  (cytosol)
   Genes: bpt:Bpet2634

3. 2,4-dihydroxyhept-2-enedioate hydro-lyase (rxn04706_c), EC 4.2.1.-
   2-Hydroxyhepta-2,4-dienedioate + H2O ⇌ 2,4-Dihydroxyhept-2-enedioate  (cytosol)
   Genes: bpt:Bpet2634

4. 5-Carboxymethyl-2-Hydroxymuconate Delta2,Delta4-2-Oxo,Delta3-Isomerase (rxn03040_c), EC 5.3.3.10
   5-Carboxymethyl-2-hydroxymuconate ⇌ 5-Carboxy-2-oxohept-3-enedioate  (cytosol)
   Genes: aber:BSR55_12100

5. 3,4-Dihydroxy-L-Phenylalanine:Oxygen 4,5-Oxidoreductase (Recyclizing) (rxn01494_c), EC 1.13.11.-, 1.13.11.29
   L-Dopa + O2 → 4-(L-Alanin-3-yl)-2-hydroxy-cis,cis-muconate 6-semialdehyde + H+  (cytosol)
   Genes: aber:BSR55_03115 or aber:BSR55_15375

6. Adrenaline Oxidase (rxn21212_c), EC 1.4.3.4
   L-Adrenaline + H2O + O2 → H2O2 + Methanamine + 3,4-Dihydroxymandelaldehyde  (cytosol)
   Genes: bgz:XH91_30775

7. 3,4-Dihydroxyphenylglycolaldehyde Reductase (rxn38318_c), EC 1.1.1.1
   3,4-Dihydroxymandelaldehyde + NADH + H+ ⇌ 3,4-Dihydroxyphenylethyleneglycol + NAD  (cytosol)
   Genes: hya:HY04AAS1_1631 or reh:H16_B1699 or aber:BSR55_12375 or pca:Pcar_2506 or aber:BSR55_05000 or bul:BW21_1944 or asol:BEN76_05755 or aber:BSR55_10545 or aber:BSR55_12440 or rpe:RPE_2019

8. Normetanephrine Oxidase (rxn21214_c), EC 1.4.3.4
   L-Normetanephrine + H2O + O2 → 3-Methoxy-4-hydroxyphenylglycolaldehyde + NH3 + H2O2  (cytosol)
   Genes: bgz:XH91_30775

9. 4-(2-Aminoethyl)-1,2-benzenediol:oxygen (rxn27000_c), EC 1.4.3.21, 1.4.3.4, 1.4.3.6
   Dopamine + H2O + O2 → Protocatechuatealdehyde + NH3 + H2O2  (cytosol)
   Genes: bgz:XH91_30775

10. Tyramine:oxygen oxidoreductase(deaminating)(flavin-containing) (rxn01715_c), EC 1.4.3.21, 1.4.3.4, 1.4.3.6
   Tyramine + H2O + O2 → 4-Hydroxyphenylacetaldehyde + NH3 + H2O2  (cytosol)
   Genes: bgz:XH91_30775

11. Metanephrine Oxidase (rxn21216_c), EC 1.4.3.4
   L-Metanephrine + H2O + O2 → H2O2 + Methanamine + 3-Methoxy-4-hydroxyphenylglycolaldehyde  (cytosol)
   Genes: bgz:XH91_30775

12. 3-Methoxytyramine:Oxygen Oxidoreductase (Deaminating) (Copper-Containing) (rxn03342_c), EC 1.4.3.4
   3-Methoxytyramine + H2O + O2 → 3-Methoxy-4-hydroxyphenylacetaldehyde + NH3 + H2O2  (cytosol)
   Genes: bgz:XH91_30775

13. Noradrenaline Oxidase (rxn21211_c), EC 1.4.3.4
   Arterenol + H2O + O2 → NH3 + H2O2 + 3,4-Dihydroxymandelaldehyde  (cytosol)
   Genes: bgz:XH91_30775

14. Maleylacetoacetate Isomerase, Nucleus (rxn35524_c), EC 5.2.1.2
   4-Maleylacetoacetate ⇌ Fumarylacetoacetate  (cytosol)
   Genes: aber:BSR55_15670

15. 4-Fumarylacetoacetate fumarylhydrola (rxn38106_c), EC 3.7.1.2
   Fumarylacetoacetate + H2O → H+ + Fumarate + Acetoacetate  (cytosol)
   Genes: aber:BSR55_15665